# Inositol phosphate metabolism - Rhodococcus antarcticus
KEGG pathway rant00562
Organism: Rhodococcus antarcticus (Prokaryotes > Bacteria > Actinomycetota > Rhodococcus)
Derived from the reference map by orthology, which does not show that the pathway is active here.
Class: Metabolism > Carbohydrate metabolism

Reactions:
  1D-myo-Inositol 3-phosphate => myo-Inositol. 1D-myo-Inositol 3-phosphate + H2O <=> myo-Inositol + Orthophosphate (R01187, EC 3.1.3.25). Catalysed by myo-inositol-1(or 4)-monophosphatase: RHODO2019_05550, RHODO2019_09570.
  Inositol 1-phosphate => myo-Inositol. Inositol 1-phosphate + H2O <=> myo-Inositol + Orthophosphate (R01185, EC 3.1.3.25). Catalysed by myo-inositol-1(or 4)-monophosphatase: RHODO2019_05550, RHODO2019_09570.
  3-Oxopropanoate => Acetyl-CoA. 3-Oxopropanoate + CoA + NAD+ <=> Acetyl-CoA + CO2 + NADH + H+ (R00705, EC 1.2.1.18, 1.2.1.27). Catalysed by malonate-semialdehyde dehydrogenase (acetylating) / methylmalonate-semialdehyde dehydrogenase: RHODO2019_16630.
  3-Oxopropanoate => Acetyl-CoA. 3-Oxopropanoate + CoA + NADP+ <=> Acetyl-CoA + CO2 + NADPH + H+ (R00706, EC 1.2.1.18). Catalysed by malonate-semialdehyde dehydrogenase (acetylating) / methylmalonate-semialdehyde dehydrogenase: RHODO2019_16630.
  Glycerone phosphate => D-Glyceraldehyde 3-phosphate. D-Glyceraldehyde 3-phosphate <=> Glycerone phosphate (R01015, EC 5.3.1.1). Catalysed by triosephosphate isomerase (TIM): tpiA (RHODO2019_07070).
  1D-myo-Inositol 3-phosphate => 1-Phosphatidyl-1D-myo-inositol 3-phosphate. 1D-myo-Inositol 3-phosphate + CDP-diacylglycerol <=> 1-Phosphatidyl-1D-myo-inositol 3-phosphate + CMP (R13328, EC 2.7.8.-). Catalysed by phosphatidylinositol phosphate synthase: RHODO2019_06610.
  myo-Inositol 4-phosphate => myo-Inositol. myo-Inositol 4-phosphate + H2O <=> myo-Inositol + Orthophosphate (R01186, EC 3.1.3.25). Catalysed by myo-inositol-1(or 4)-monophosphatase: RHODO2019_05550, RHODO2019_09570.
  D-Glucose 6-phosphate <=> 1D-myo-Inositol 3-phosphate (R07324, EC 5.5.1.4). Catalysed by myo-inositol-1-phosphate synthase: RHODO2019_16635.

Compounds on the reference map, across all species:
Acetyl-CoA; D-Glucose 6-phosphate; Glycerone phosphate; D-Glyceraldehyde 3-phosphate; myo-Inositol; D-Glucuronate; 3-Oxopropanoate; D-Tagaturonate; 1,2-Diacyl-sn-glycerol; 2,4,6/3,5-Pentahydroxycyclohexanone; Inositol 1-phosphate; 1-Phosphatidyl-D-myo-inositol; Phytic acid; 1D-myo-Inositol 1,4-bisphosphate; 1D-myo-Inositol 1,3,4-trisphosphate; D-myo-Inositol 1,4,5-trisphosphate; 1D-myo-Inositol 1,3,4,5-tetrakisphosphate; 1-Phosphatidyl-1D-myo-inositol 4-phosphate; 1D-myo-Inositol 1,3,4,5,6-pentakisphosphate; myo-Inositol 4-phosphate; D-Bornesitol; L-Bornesitol; 1D-myo-Inositol 3-phosphate; D-myo-Inositol 1,3-bisphosphate; D-myo-Inositol 3,4-bisphosphate; 3D-3,5/4-Trihydroxycyclohexane-1,2-dione; 1D-myo-Inositol 1,3,4,6-tetrakisphosphate; 1D-myo-Inositol 3,4,5,6-tetrakisphosphate; 1-Phosphatidyl-1D-myo-inositol 3-phosphate; D-myo-Inositol 1,2,4,5,6-pentakisphosphate; Inositol 1,2,3,5,6-pentakisphosphate; 1-Phosphatidyl-D-myo-inositol 4,5-bisphosphate; Phosphatidylinositol-3,4,5-trisphosphate; scyllo-Inositol; 2-Deoxy-5-keto-D-gluconic acid; 2-Deoxy-5-keto-D-gluconic acid 6-phosphate; 1-Phosphatidyl-1D-myo-inositol 3,4-bisphosphate; 1D-myo-Inositol 1,4,5,6-tetrakisphosphate; 1-Phosphatidyl-1D-myo-inositol 3,5-bisphosphate; 1-Phosphatidyl-1D-myo-inositol 5-phosphate; 5-Deoxy-D-glucuronate; CDP-1L-myo-inositol; Bis(1L-myo-inositol)-3,1'-phosphate 1-phosphate; 1D-chiro-Inositol; 1-Keto-D-chiro-inositol; 3-Dehydro-scyllo-inosose; 5-Dehydro-L-gluconate

Related pathways:
  Glycolysis / Gluconeogenesis; Citrate cycle (TCA cycle); Pentose and glucuronate interconversions; Glycerophospholipid metabolism
